Chorismate biosynthesis in Paenirhodobacter huangdaonensis

Class: Metabolic intermediate biosynthesis. Proteins placed by automatic annotation (unreviewed entries).

Sub-pathway: chorismate from D-erythrose 4-phosphate and phosphoenolpyruvate
Step 2 of 7: 3-dehydroquinate synthase (EC 4.2.3.4). Genes: aroB (EOW66_15540, A0A3S3M862)
  7-phospho-2-dehydro-3-deoxy-D-arabino-heptonate = 3-dehydroquinate + phosphate [RHEA:21968]
Step 3 of 7: 3-dehydroquinate dehydratase (EC 4.2.1.10). Genes: aroQ (EOW66_07065, A0A443LWB5)
  3-dehydroquinate = 3-dehydroshikimate + H2O [RHEA:21096]
Step 4 of 7: shikimate dehydrogenase (NADP(+)) (EC 1.1.1.25). Genes: aroE (EOW66_07605, A0A3S3PG01)
  shikimate + NADP(+) = 3-dehydroshikimate + NADPH + H(+) [RHEA:17737]
Step 5 of 7: shikimate kinase (EC 2.7.1.71). Genes: aroK (EOW66_15545, A0A443LMS4)
  shikimate + ATP = 3-phosphoshikimate + ADP + H(+) [RHEA:13121]
Step 6 of 7: 3-phosphoshikimate 1-carboxyvinyltransferase (EC 2.5.1.19). Genes: aroA (EOW66_15930, A0A3S3LRV9)
  3-phosphoshikimate + phosphoenolpyruvate = 5-O-(1-carboxyvinyl)-3-phosphoshikimate + phosphate [RHEA:21256]
Step 7 of 7: chorismate synthase (EC 4.2.3.5). Genes: aroC (EOW66_11145, A0A3S3LYN7)
  5-O-(1-carboxyvinyl)-3-phosphoshikimate = chorismate + phosphate [RHEA:21020]
